A KEGG organism pathway
Organism: Desulfobacula toluolica (Prokaryotes > Bacteria > Thermodesulfobacteriota > Desulfobacula)
Genes are placed on KEGG's reference pathway by orthology. The organism may not use every step.

Reaction sequence 1:
1) D-Ribulose 5-phosphate <=> D-Arabinose 5-phosphate. D-Arabinose 5-phosphate <=> D-Ribulose 5-phosphate (R01530, EC 5.3.1.13). Catalysed by arabinose-5-phosphate isomerase: kdsD (TOL2_C24140).
2) D-Arabinose 5-phosphate => 3-Deoxy-D-manno-octulosonate 8-phosphate. 3-Deoxy-D-manno-octulosonate 8-phosphate + Orthophosphate <=> Phosphoenolpyruvate + D-Arabinose 5-phosphate + H2O (R03254, EC 2.5.1.55). Catalysed by 2-dehydro-3-deoxyphosphooctonate aldolase (KDO 8-P synthase): kdsA (TOL2_C21960).
3) 3-Deoxy-D-manno-octulosonate 8-phosphate => 3-Deoxy-D-manno-octulosonate. 3-Deoxy-D-manno-octulosonate 8-phosphate + H2O <=> 3-Deoxy-D-manno-octulosonate + Orthophosphate (R03350, EC 3.1.3.45). Catalysed by 3-deoxy-D-manno-octulosonate 8-phosphate phosphatase (KDO 8-P phosphatase): kdsC (TOL2_C21970).
4) 3-Deoxy-D-manno-octulosonate => CMP-3-deoxy-D-manno-octulosonate. CTP + 3-Deoxy-D-manno-octulosonate <=> Diphosphate + CMP-3-deoxy-D-manno-octulosonate (R03351, EC 2.7.7.38). Catalysed by 3-deoxy-manno-octulosonate cytidylyltransferase (CMP-KDO synthetase): kdsB (TOL2_C12550).

Reaction sequence 2:
1) UDP-N-acetyl-alpha-D-glucosamine => UDP-2-acetamido-2,6-dideoxy-beta-L-arabino-hexos-4-ulose. UDP-N-acetyl-alpha-D-glucosamine <=> UDP-2-acetamido-2,6-dideoxy-beta-L-arabino-hexos-4-ulose + H2O (R09697, EC 4.2.1.115). Catalysed by UDP-N-acetylglucosamine 4,6-dehydratase: capD (TOL2_C08130).
2) UDP-2-acetamido-2,6-dideoxy-beta-L-arabino-hexos-4-ulose <=> UDP-2-acetamido-2,6-dideoxy-beta-L-lyxo-4-hexulose (R12553, EC 1.1.1.367). Catalysed by UDP-2-acetamido-2,6-beta-L-arabino-hexul-4-ose reductase: capF (TOL2_C08120).
3) UDP-2-acetamido-2,6-dideoxy-beta-L-lyxo-4-hexulose => UDP-2-acetamido-2,6-dideoxy-beta-L-talose. UDP-2-acetamido-2,6-dideoxy-beta-L-lyxo-4-hexulose + NADPH + H+ <=> UDP-2-acetamido-2,6-dideoxy-beta-L-talose + NADP+ (R12552, EC 1.1.1.367). Catalysed by UDP-2-acetamido-2,6-beta-L-arabino-hexul-4-ose reductase: capF.
4) UDP-2-acetamido-2,6-dideoxy-beta-L-talose <=> UDP-N-acetyl-beta-L-fucosamine (R10676, EC 5.1.3.28). Catalysed by UDP-N-acetyl-L-fucosamine synthase: wecB (TOL2_C08110).

Reaction sequence 3 (genes listed for only part of it):
1) Sedoheptulose 7-phosphate <=> D-glycero-beta-D-manno-Heptose 7-phosphate (R05645, EC 5.3.1.28). Catalysed by D-sedoheptulose 7-phosphate isomerase: gmhA (TOL2_C10770), TOL2_C35350.
2) D-glycero-beta-D-manno-Heptose 7-phosphate => D-glycero-beta-D-manno-Heptose 1,7-bisphosphate. ATP + D-glycero-beta-D-manno-Heptose 7-phosphate <=> ADP + D-glycero-beta-D-manno-Heptose 1,7-bisphosphate (R05646, EC 2.7.1.167). Catalysed by D-glycero-beta-D-manno-heptose-7-phosphate kinase: hldE (TOL2_C25000).
3) D-glycero-beta-D-manno-Heptose 1,7-bisphosphate => D-glycero-beta-D-manno-Heptose 1-phosphate. D-glycero-beta-D-manno-Heptose 1,7-bisphosphate + H2O <=> D-glycero-beta-D-manno-Heptose 1-phosphate + Orthophosphate (R05647, EC 3.1.3.82). Catalysed by D-glycero-D-manno-heptose 1,7-bisphosphate phosphatase: TOL2_C40100.
4) D-glycero-beta-D-manno-Heptose 1-phosphate => ADP-D-glycero-beta-D-manno-heptose. ATP + D-glycero-beta-D-manno-Heptose 1-phosphate <=> Diphosphate + ADP-D-glycero-beta-D-manno-heptose (R05644, EC 2.7.7.70). Catalysed by D-glycero-beta-D-manno-heptose 1-phosphate adenylyltransferase: TOL2_C18300.
5) ADP-D-glycero-beta-D-manno-heptose => ADP-L-glycero-beta-D-manno-heptose. Reaction R05176. No gene is listed for this step.

Reaction sequence 4 (genes listed for only part of it):
1) Sedoheptulose 7-phosphate <=> D-glycero-alpha-D-manno-Heptose 7-phosphate (R09769, EC 5.3.1.28). Catalysed by D-sedoheptulose 7-phosphate isomerase: gmhA, TOL2_C35350.
2) D-glycero-alpha-D-manno-Heptose 7-phosphate => D-glycero-alpha-D-manno-Heptose 1,7-bisphosphate. D-glycero-alpha-D-manno-Heptose 7-phosphate + ATP <=> D-glycero-alpha-D-manno-Heptose 1,7-bisphosphate + ADP (R09770, EC 2.7.1.168). Catalysed by D-glycero-alpha-D-manno-heptose-7-phosphate kinase: TOL2_C22230.
3) D-glycero-alpha-D-manno-Heptose 1,7-bisphosphate => D-glycero-alpha-D-manno-Heptose 1-phosphate. D-glycero-alpha-D-manno-Heptose 1,7-bisphosphate + H2O <=> D-glycero-alpha-D-manno-Heptose 1-phosphate + Orthophosphate (R09771, EC 3.1.3.83). Catalysed by D-glycero-D-manno-heptose 1,7-bisphosphate phosphatase: TOL2_C40100.
4) D-glycero-alpha-D-manno-Heptose 1-phosphate => GDP-D-glycero-alpha-D-manno-heptose. Reaction R09772. No gene is listed for this step.

Reaction sequence 5 (genes listed for only part of it):
1) D-Fructose 6-phosphate => D-Mannose 6-phosphate. Reaction R00772. No gene is listed for this step.
2) D-Mannose 6-phosphate <=> D-Mannose 1-phosphate (R01818, EC 5.4.2.8). Catalysed by phosphomannomutase / phosphoglucomutase: pgm (TOL2_C03070).
3) D-Mannose 1-phosphate <=> GDP-mannose. GTP + D-Mannose 1-phosphate <=> Diphosphate + GDP-mannose (R00885, EC 2.7.7.13). Catalysed by mannose-1-phosphate guanylyltransferase: TOL2_C35140; mannose-1-phosphate guanylyltransferase: manC (TOL2_C21220).
4) GDP-mannose => GDP-4-dehydro-6-deoxy-D-mannose. GDP-mannose <=> GDP-4-dehydro-6-deoxy-D-mannose + H2O (R00888, EC 4.2.1.47). Catalysed by GDPmannose 4,6-dehydratase: gca (TOL2_C14070), gmd (TOL2_C14080), gmd2 (TOL2_C35370).
5) GDP-4-dehydro-6-deoxy-D-mannose => GDP-4-amino-4,6-dideoxy-alpha-D-mannose. GDP-4-amino-4,6-dideoxy-alpha-D-mannose + 2-Oxoglutarate <=> GDP-4-dehydro-6-deoxy-D-mannose + L-Glutamate (R10460, EC 2.6.1.102). Catalysed by perosamine synthetase: TOL2_C23120, TOL2_C35360.

Reaction sequence 6 (genes listed for only part of it):
1) UDP-N-acetyl-alpha-D-glucosamine => UDP-N-acetyl-2-amino-2-deoxy-D-glucuronate. UDP-N-acetyl-alpha-D-glucosamine + 2 NAD+ + H2O <=> UDP-N-acetyl-2-amino-2-deoxy-D-glucuronate + 2 NADH + 2 H+ (R00421, EC 1.1.1.136). Catalysed by UDP-N-acetyl-D-glucosamine/UDP-N-acetyl-D-galactosamine dehydrogenase: capL (TOL2_C23390).
2) UDP-N-acetyl-2-amino-2-deoxy-D-glucuronate <=> UDP-N-acetyl-D-galactosaminuronic acid. Reaction R08706. No gene is listed for this step.
3) From the substrate of step 1: UDP-N-acetyl-alpha-D-glucosamine => UDP-N-acetyl-D-galactosamine. Reaction R00418. No gene is listed for this step.
4) UDP-N-acetyl-D-galactosamine => UDP-N-acetyl-D-galactosaminuronic acid. UDP-N-acetyl-D-galactosamine + 2 NAD+ + H2O <=> UDP-N-acetyl-D-galactosaminuronic acid + 2 NADH + 2 H+ (R06894, EC 1.1.1.-). Catalysed by UDP-N-acetyl-D-glucosamine/UDP-N-acetyl-D-galactosamine dehydrogenase: capL.

Reaction sequence 7 (genes listed for only part of it):
1) UDP-N,N'-diacetylbacillosamine => 2,4-Diacetamido-2,4,6-trideoxy-D-mannopyranose. Reaction R10187. No gene is listed for this step.
2) 2,4-Diacetamido-2,4,6-trideoxy-D-mannopyranose => N,N'-Diacetyllegionaminate. 2,4-Diacetamido-2,4,6-trideoxy-D-mannopyranose + Phosphoenolpyruvate + H2O <=> N,N'-Diacetyllegionaminate + Orthophosphate (R10304, EC 2.5.1.101). Catalysed by N,N'-diacetyllegionaminate synthase: neuB (TOL2_C35400).
3) N,N'-Diacetyllegionaminate => CMP-N,N'-diacetyllegionaminate. CTP + N,N'-Diacetyllegionaminate <=> CMP-N,N'-diacetyllegionaminate + Diphosphate (R10182, EC 2.7.7.82). Catalysed by CMP-N,N'-diacetyllegionaminic acid synthase: neuA (TOL2_C35410).

Further reactions:
dTDP-glucose => dTDP-4-oxo-6-deoxy-D-glucose. dTDP-glucose <=> dTDP-4-oxo-6-deoxy-D-glucose + H2O (R06513, EC 4.2.1.46). Catalysed by dTDP-glucose 4,6-dehydratase: TOL2_C35290.
D-Glucose 1-phosphate <=> UDP-glucose. UTP + D-Glucose 1-phosphate <=> Diphosphate + UDP-glucose (R00289, EC 2.7.7.9). Catalysed by UTP--glucose-1-phosphate uridylyltransferase: galU (TOL2_C05520).
N-Acetyl-alpha-D-glucosamine 1-phosphate => UDP-N-acetyl-alpha-D-glucosamine. UTP + N-Acetyl-alpha-D-glucosamine 1-phosphate <=> Diphosphate + UDP-N-acetyl-alpha-D-glucosamine (R00416, EC 2.7.7.23). Catalysed by bifunctional UDP-N-acetylglucosamine pyrophosphorylase / glucosamine-1-phosphate N-acetyltransferase: TOL2_C21640; UDP-N-acetylglucosamine pyrophosphorylase: TOL2_C19730.

Name of this pathway: O-Antigen nucleotide sugar biosynthesis - Desulfobacula toluolica
KEGG pathway dto00541
Class: Metabolism > Glycan biosynthesis and metabolism

Modules complete in this genome:
CMP-KDO biosynthesis, ribulose-5P => CMP-KDO (M00063)
UDP-L-FucNAc biosynthesis, UDP-GlcNAc => UDP-L-FucNAc (M00923)
